Organism: Marchantia polymorpha
Source: MapMan bin assignment (MapMan store resource 538)

Genes assigned to this bin (1):
- mapoly0067s0030

MapMan bin: Solute transport > carrier-mediated transport > MFS superfamily > SP family > polyol/monosaccharide transporter (PLT)
Identifier: 24.2.2.1.7
Parent bin: Solute transport > carrier-mediated transport > MFS superfamily > SP family
